Prephenate biosynthesis in Trinickia dinghuensis

Class: Metabolic intermediate biosynthesis. Proteins placed by automatic annotation (unreviewed entries).

Sub-pathway: prephenate from chorismate
Step 1 of 1: chorismate mutase (EC 5.4.99.5). Genes: DWV00_27630 (A0A3D8JRP4)
  chorismate = prephenate [RHEA:13897]
Step 1 of 1: chorismate mutase (EC 5.4.99.5); prephenate dehydratase (EC 4.2.1.51). Genes: DWV00_20680 (A0A3D8JWS1)
  chorismate = prephenate [RHEA:13897]
  prephenate + H(+) = 3-phenylpyruvate + CO2 + H2O [RHEA:21648]
